# Quorum sensing - Citricoccus muralis
KEGG pathway cmua02024
Organism: Citricoccus muralis (Prokaryotes > Bacteria > Actinomycetota > Citricoccus)
Derived from the reference map by orthology, which does not show that the pathway is active here.
Class: Cellular Processes > Cellular community - prokaryotes

Quorum sensing (QS) is a regulatory system that allows bacteria to share information about cell density and adjust gene expression accordingly. All QS bacteria produce and release chemical signal molecules called autoinducers (AIs) that increase in concentration as a function of cell density. The most commonly studied AIs belong to one of the following three categories: acylated homoserine lactones, also referred to as AI-1, used by Gram-negative bacteria; peptide signals, used by Gram-positive bacteria; and AI-2, used by both Gram-negative and Gram-positive bacteria. QS can be divided into at least 4 steps: production of AIs by the bacterial cell; release of AIs, either actively or passively, into the surrounding environment; recognition of AIs by specific receptors; and leading to changes in gene regulation once they exceed a threshold concentration. The processes controlled by QS include virulence, competence, conjugation, antibiotic production, motility, sporulation, and biofilm formation.

[Genes]
* P8192_07390: anthranilate synthase component I [K01657; EC 4.1.3.27]
* P8192_08860: 3-deoxy-7-phosphoheptulonate synthase class II [K01626; EC 2.5.1.54]
* P8192_02420: ABC transporter substrate-binding protein [K01999]
* P8192_02425: branched-chain amino acid ABC transporter permease [K01997]
* P8192_02430: branched-chain amino acid ABC transporter permease [K01998]
* P8192_02435: ABC transporter ATP-binding protein [K01995]
* P8192_02440: ABC transporter ATP-binding protein [K01996]
* P8192_04620: long-chain fatty acid--CoA ligase [K01897; EC 6.2.1.3]
* P8192_08880: long-chain fatty acid--CoA ligase [K01897; EC 6.2.1.3]
* P8192_11475: Crp/Fnr family transcriptional regulator [K10914]
* ribD (P8192_08655): bifunctional diaminohydroxyphosphoribosylaminopyrimidine deaminase/5-amino-6-(5-phosphoribosylamino)uracil reductase RibD [K11752; EC 3.5.4.26, 1.1.1.193]
* P8192_12155: DMT family transporter [K09936]
* P8192_01820: ABC transporter substrate-binding protein [K02035]
* P8192_03650: ABC transporter substrate-binding protein [K02035]
* P8192_06330: ABC transporter substrate-binding protein [K02035]
* P8192_12715: ABC transporter substrate-binding protein [K02035]
* P8192_01815: ABC transporter permease [K02033]
* P8192_03645: ABC transporter permease [K02033]
* P8192_12710: ABC transporter permease [K02033]
* P8192_01810: ABC transporter permease [K02034]
* P8192_03640: ABC transporter permease [K02034]
* P8192_12705: ABC transporter permease [K02034]
* P8192_01805: ABC transporter ATP-binding protein [K02031, K02032]
* P8192_09855: ABC transporter ATP-binding protein [K02031, K02032]
* P8192_12700: ABC transporter ATP-binding protein [K02031]
* yidC (P8192_14425): membrane protein insertase YidC [K03217]
* secE (P8192_10865): preprotein translocase subunit SecE [K03073]
* secG (P8192_07610): preprotein translocase subunit SecG [K03075]
* secY (P8192_10560): preprotein translocase subunit SecY [K03076]
* secA (P8192_09495): preprotein translocase subunit SecA [K03070; EC 7.4.2.8]
* ftsY (P8192_06660): signal recognition particle-docking protein FtsY [K03110]
* ffh (P8192_06670): signal recognition particle protein [K03106; EC 3.6.5.4]

[Compounds on the reference map, across all species]
Oxygen; Orthophosphate; Sulfate; Succinate semialdehyde; 4-Aminobutanoate; L-Noradrenaline; L-Adrenaline; L-Fucose; N-Butyryl-L-homoserine lactone; N-(3-Oxooctanoyl)homoserine lactone; N-Heptanoylhomoserine lactone; N-(3-Hydroxy-7-cis-tetradecenoyl)homoserine lactone; 2-Heptyl-3-hydroxy-quinolone; AI-2; 3',5'-Cyclic diGMP; CAI-1; N-Acyl-L-homoserine lactone; cis-11-Methyl-2-dodecenoic acid; 2-Heptyl-4(1H)-quinolone; N-(4-Coumaroyl)-L-homoserine lactone; (4S)-4-Hydroxy-5-phosphooxypentane-2,3-dione; N-(3-Hydroxybutanoyl)-L-homoserine lactone; N-Hexanoyl-L-homoserine lactone; N-(3-Oxohexanoyl)-L-homoserine lactone; N-Octanoyl-L-homoserine lactone; N-3-Hydroxyoctanoyl-L-homoserine lactone; N-3-Oxo-dodecanoyl-L-homoserine lactone; cis-2-Dodecenoic acid; AIP-1; CSP; CSP; Blp; SHP2; SHP3; cCF10; iCF10; cAD1; iAD1; ComX pheromone; PhrA pentapeptide; PhrC pentapeptide; PhrE pentapeptide; PhrF pentapeptide; PhrG pentapeptide; PhrH pentapeptide; PhrK pentapeptide; NprX peptide; PapR peptide; AIP-2; AIP-3; AIP-4; AgrD peptide; AgrD1 peptide; GBAP; R-THMF
